Organism: Pan paniscus
Source: Rat Genome Database Pathway Ontology annotations
Evidence codes: ISO sequence orthology

Genes annotated directly: ISO from SMPDB (30):
HIBADH, BCKDHB, HMGCS2, MMUT, ACAD8, ACADS, ECHS1, ALDH2, AOX1, DLD, PCCA, ACADSB, MCEE, HIBCH, HSD17B10, BCKDHA, HMGCL, ACADM, IVD, DBT, AUH, MCCC1, ALDH6A1, BCAT1, ACAT1,
PCCB, ABAT, MCCC2, OXCT1, ACAA2

Pathway: 3-hydroxyisobutyric aciduria pathway
A rare condition resulting from possible alterations in amino acid metabolism for which the causative genes are a matter of debate.
Identifier: PW:0002569
Parent terms: is a inborn error of amino acid metabolism pathway
